A KEGG organism pathway
Organism: Flavisolibacter tropicus (Prokaryotes > Bacteria > Bacteroidota > Flavisolibacter)
Derived from the reference map by orthology, which does not show that the pathway is active here.

[Reaction sequence 1]
Step 1: UMP <=> UDP. ATP + UMP <=> ADP + UDP (R00158, EC 2.7.4.22). Catalysed by uridylate kinase: pyrH (SY85_13295).
Step 2: UDP <=> UTP. ATP + UDP <=> ADP + UTP (R00156, EC 2.7.4.6). Catalysed by nucleoside-diphosphate kinase: SY85_02540.
Step 3: UTP => CTP. ATP + UTP + Ammonia <=> ADP + Orthophosphate + CTP (R00571, EC 6.3.4.2). Catalysed by CTP synthase: SY85_06310. Alternatively: ATP + UTP + L-Glutamine + H2O <=> ADP + Orthophosphate + CTP + L-Glutamate (R00573, EC 6.3.4.2). Catalysed by CTP synthase: SY85_06310.
Step 4: CTP <=> CDP. ATP + CDP <=> ADP + CTP (R00570, EC 2.7.4.6). Catalysed by nucleoside-diphosphate kinase: SY85_02540.

[Reaction sequence 2]
Step 1: ADP => dADP. dADP + Thioredoxin disulfide + H2O <=> Thioredoxin + ADP (R02017, EC 1.17.4.1). Catalysed by ribonucleoside-diphosphate reductase alpha chain: SY85_19450, SY85_20970; ribonucleoside-diphosphate reductase beta chain: SY85_19445.
Step 2: dADP => dATP. ATP + dADP <=> ADP + dATP (R01137, EC 2.7.4.6). Catalysed by nucleoside-diphosphate kinase: SY85_02540.
Step 3: New starting compound: GDP => dGDP. dGDP + Thioredoxin disulfide + H2O <=> GDP + Thioredoxin (R02019, EC 1.17.4.1). Catalysed by ribonucleoside-diphosphate reductase alpha chain: SY85_19450, SY85_20970; ribonucleoside-diphosphate reductase beta chain: SY85_19445.
Step 4: dGDP => dGTP. ATP + dGDP <=> ADP + dGTP (R01857, EC 2.7.4.6). Catalysed by nucleoside-diphosphate kinase: SY85_02540.
Step 5: New starting compound: CDP => dCDP. dCDP + Thioredoxin disulfide + H2O <=> Thioredoxin + CDP (R02024, EC 1.17.4.1). Catalysed by ribonucleoside-diphosphate reductase alpha chain: SY85_19450, SY85_20970; ribonucleoside-diphosphate reductase beta chain: SY85_19445.
Step 6: dCDP <=> dCTP. ATP + dCDP <=> ADP + dCTP (R02326, EC 2.7.4.6). Catalysed by nucleoside-diphosphate kinase: SY85_02540.
Step 7: New starting compound: UDP => dUDP. dUDP + Thioredoxin disulfide + H2O <=> Thioredoxin + UDP (R02018, EC 1.17.4.1). Catalysed by ribonucleoside-diphosphate reductase alpha chain: SY85_19450, SY85_20970; ribonucleoside-diphosphate reductase beta chain: SY85_19445.
Step 8: dUDP <=> dUTP. ATP + dUDP <=> ADP + dUTP (R02331, EC 2.7.4.6). Catalysed by nucleoside-diphosphate kinase: SY85_02540.

[Reaction sequence 3]
Step 1: L-Glutamine => Carbamoyl phosphate. 2 ATP + L-Glutamine + HCO3- + H2O <=> 2 ADP + Orthophosphate + L-Glutamate + Carbamoyl phosphate (R00575, EC 6.3.5.5). Catalysed by carbamoyl-phosphate synthase large subunit: SY85_18900, SY85_20110, SY85_23295; carbamoyl-phosphate synthase small subunit: SY85_06940.
Step 2: Carbamoyl phosphate => N-Carbamoyl-L-aspartate. Carbamoyl phosphate + L-Aspartate <=> Orthophosphate + N-Carbamoyl-L-aspartate (R01397, EC 2.1.3.2). Catalysed by aspartate carbamoyltransferase catalytic subunit: SY85_01340.
Step 3: N-Carbamoyl-L-aspartate <=> (S)-Dihydroorotate. (S)-Dihydroorotate + H2O <=> N-Carbamoyl-L-aspartate (R01993, EC 3.5.2.3). Catalysed by dihydroorotase: SY85_01510, SY85_08715.
Step 4: (S)-Dihydroorotate <=> Orotate. (S)-Dihydroorotate + Quinone <=> Orotate + Hydroquinone (R01868, EC 1.3.5.2). Catalysed by dihydroorotate dehydrogenase: SY85_21150.
Step 5: Orotate + 5-Phospho-alpha-D-ribose 1-diphosphate <=> Orotidine 5'-phosphate. Orotidine 5'-phosphate + Diphosphate <=> Orotate + 5-Phospho-alpha-D-ribose 1-diphosphate (R01870, EC 2.4.2.10). Catalysed by orotate phosphoribosyltransferase: SY85_01355.
Step 6: Orotidine 5'-phosphate => UMP. Orotidine 5'-phosphate <=> UMP + CO2 (R00965, EC 4.1.1.23). Catalysed by orotidine-5'-phosphate decarboxylase: SY85_05725.

[Reaction sequence 4 (genes listed for only part of it)]
Step 1: UDP => dUDP. Reaction R02018 (SY85_19450, SY85_20970, SY85_19445), as in step 7 of reaction sequence 2.
Step 2: dUDP <=> dUTP. Reaction R02331 (SY85_02540), as in step 8 of reaction sequence 2.
Step 3: dUTP => dUMP. dUTP + H2O <=> dUMP + Diphosphate (R02100, EC 3.6.1.23). Catalysed by dUTP diphosphatase: SY85_11470.
Step 4: dUMP => dTMP. dUMP + 5,10-Methylenetetrahydrofolate <=> Dihydrofolate + dTMP (R02101, EC 2.1.1.45). Catalysed by thymidylate synthase: SY85_06040.
Step 5: dTMP => dTDP. Reaction R02094. No gene is listed for this step.
Step 6: dTDP <=> dTTP. ATP + dTDP <=> ADP + dTTP (R02093, EC 2.7.4.6). Catalysed by nucleoside-diphosphate kinase: SY85_02540.

[Further reactions]
  Uracil => UMP. UMP + Diphosphate <=> Uracil + 5-Phospho-alpha-D-ribose 1-diphosphate (R00966, EC 2.4.2.9). Catalysed by uracil phosphoribosyltransferase: SY85_11415; pyrimidine operon attenuation protein / uracil phosphoribosyltransferase: SY85_01335, SY85_01605.
  UMP => Uridine. UMP + H2O <=> Uridine + Orthophosphate (R00963, EC 3.1.3.5). Catalysed by 5'-nucleotidase: SY85_08095; 5'/3'-nucleotidase: SY85_08895, SY85_14035.
  Uridine => UMP. ATP + Uridine <=> ADP + UMP (R00964, EC 2.7.1.48). Catalysed by uridine kinase: SY85_03055.
  Uracil <=> Pseudouridine 5'-phosphate. Uracil + D-Ribose 5-phosphate <=> Pseudouridine 5'-phosphate + H2O (R01055, EC 4.2.1.70). Catalysed by pseudouridylate synthase: SY85_23785.
  Uridine => UMP. UTP + Uridine <=> UDP + UMP (R00967). Catalysed by uridine kinase: SY85_03055.
  Uridine => UMP. GTP + Uridine <=> GDP + UMP (R00968, EC 2.7.1.48). Catalysed by uridine kinase: SY85_03055.
  Uridine => UMP. ITP + Uridine <=> IDP + UMP (R00970). Catalysed by uridine kinase: SY85_03055.
  Uridine <=> Uracil. Uridine + Orthophosphate <=> Uracil + alpha-D-Ribose 1-phosphate (R01876, EC 2.4.2.3). Catalysed by uridine phosphorylase: SY85_05560.
  Uridine => UMP. dGTP + Uridine <=> dGDP + UMP (R01880). Catalysed by uridine kinase: SY85_03055.
  Uridine => UMP. dTTP + Uridine <=> dTDP + UMP (R02097). Catalysed by uridine kinase: SY85_03055.
  Uridine => UMP. dCTP + Uridine <=> dCDP + UMP (R02327). Catalysed by uridine kinase: SY85_03055.
  Uridine => UMP. dUTP + Uridine <=> dUDP + UMP (R02332). Catalysed by uridine kinase: SY85_03055.
  dUMP => Deoxyuridine. dUMP + H2O <=> Deoxyuridine + Orthophosphate (R02102, EC 3.1.3.5). Catalysed by 5'-nucleotidase: SY85_08095; 5'/3'-nucleotidase: SY85_08895, SY85_14035.
  Deoxyuridine => dUMP. ATP + Deoxyuridine <=> ADP + dUMP (R02099, EC 2.7.1.21). Catalysed by thymidine kinase: SY85_06845.
  Deoxyuridine <=> Uracil. Deoxyuridine + Orthophosphate <=> Uracil + 2-Deoxy-D-ribose 1-phosphate (R02484, EC 2.4.2.3). Catalysed by uridine phosphorylase: SY85_05560.
  dTMP => Thymidine. dTMP + H2O <=> Thymidine + Orthophosphate (R01569, EC 3.1.3.5). Catalysed by 5'-nucleotidase: SY85_08095; 5'/3'-nucleotidase: SY85_08895, SY85_14035.
  Thymidine => dTMP. ATP + Thymidine <=> ADP + dTMP (R01567, EC 2.7.1.21). Catalysed by thymidine kinase: SY85_06845.
  dTTP => dTMP. dTTP + H2O <=> dTMP + Diphosphate (R11323, EC 3.6.1.-). Catalysed by nucleoside triphosphate pyrophosphatase: SY85_02405.
  UTP => UMP. UTP + H2O <=> UMP + Diphosphate (R00662, EC 3.6.1.-). Catalysed by nucleoside triphosphate pyrophosphatase: SY85_02405.
  CTP => CMP. CTP + H2O <=> CMP + Diphosphate (R00515, EC 3.6.1.-). Catalysed by nucleoside triphosphate pyrophosphatase: SY85_02405.
  Cytidine => CMP. ATP + Cytidine <=> ADP + CMP (R00513, EC 2.7.1.48). Catalysed by uridine kinase: SY85_03055.
  CMP => Cytidine. CMP + H2O <=> Cytidine + Orthophosphate (R00511, EC 3.1.3.5). Catalysed by 5'-nucleotidase: SY85_08095; 5'/3'-nucleotidase: SY85_08895, SY85_14035.
  Cytidine => CMP. UTP + Cytidine <=> UDP + CMP (R00516). Catalysed by uridine kinase: SY85_03055.
  CMP <=> CDP. ATP + CMP <=> ADP + CDP (R00512, EC 2.7.4.25). Catalysed by CMP/dCMP kinase: SY85_22610.
  dCMP => Deoxycytidine. dCMP + H2O <=> Deoxycytidine + Orthophosphate (R01664, EC 3.1.3.5). Catalysed by 5'-nucleotidase: SY85_08095; 5'/3'-nucleotidase: SY85_08895, SY85_14035.
  Deoxycytidine => dCMP. ATP + Deoxycytidine <=> ADP + dCMP (R01666, EC 2.7.1.74). Catalysed by deoxyadenosine/deoxycytidine kinase: SY85_09350.
  dCMP <=> dCDP. ATP + dCMP <=> ADP + dCDP (R01665, EC 2.7.4.25). Catalysed by CMP/dCMP kinase: SY85_22610.
  2'-Deoxy-5-hydroxymethylcytidine-5'-diphosphate => 2'-Deoxy-5-hydroxymethylcytidine-5'-triphosphate. 2'-Deoxy-5-hydroxymethylcytidine-5'-diphosphate + ATP <=> 2'-Deoxy-5-hydroxymethylcytidine-5'-triphosphate + ADP (R00139, EC 2.7.4.6). Catalysed by nucleoside-diphosphate kinase: SY85_02540.
  Deoxycytidine => Deoxyuridine. Deoxycytidine + H2O <=> Deoxyuridine + Ammonia (R02485, EC 3.5.4.5). Catalysed by cytidine deaminase: SY85_02355.
  dCTP => dUTP. dCTP + H2O <=> dUTP + Ammonia (R02325, EC 3.5.4.13). Catalysed by dCTP deaminase: SY85_24470.
  Cytidine => CMP. GTP + Cytidine <=> GDP + CMP (R00517, EC 2.7.1.48). Catalysed by uridine kinase: SY85_03055.
  Cytidine => CMP. dATP + Cytidine <=> dADP + CMP (R01548). Catalysed by uridine kinase: SY85_03055.
  Cytidine => Uridine. Cytidine + H2O <=> Uridine + Ammonia (R01878, EC 3.5.4.5). Catalysed by cytidine deaminase: SY85_02355.
  Cytidine => CMP. dGTP + Cytidine <=> dGDP + CMP (R02091). Catalysed by uridine kinase: SY85_03055.
  Cytidine => CMP. dCTP + Cytidine <=> dCDP + CMP (R02371). Catalysed by uridine kinase: SY85_03055.
  Cytidine => CMP. dUTP + Cytidine <=> dUDP + CMP (R02372). Catalysed by uridine kinase: SY85_03055.
  3'-UMP => Uridine. 3'-UMP + H2O <=> Uridine + Orthophosphate (R01877, EC 3.1.3.6). Catalysed by 5'/3'-nucleotidase: SY85_08895, SY85_14035.
  3'-CMP => Cytidine. 3'-CMP + H2O <=> Cytidine + Orthophosphate (R02370, EC 3.1.3.6). Catalysed by 5'/3'-nucleotidase: SY85_08895, SY85_14035.

Name of this pathway: Pyrimidine metabolism - Flavisolibacter tropicus
KEGG pathway fla00240
Class: Metabolism > Nucleotide metabolism

[Modules complete in this genome]
  Pyrimidine ribonucleotide biosynthesis, UMP => UDP/UTP,CDP/CTP (M00052)
  Deoxyribonucleotide biosynthesis, ADP/GDP/CDP/UDP => dATP/dGTP/dCTP/dUTP (M00053)
